Organism: Vaccinium macrocarpon
Source: MapMan bin assignment (PLAZA 5.0)

Genes assigned to this bin (1):
- vmacro01324

MapMan bin: Carbohydrate metabolism > nucleotide sugar biosynthesis > UDP-D-glucuronic acid biosynthesis > UDP-D-glucose 6-dehydrogenase
Identifier: 3.13.3.1
Parent bin: Carbohydrate metabolism > nucleotide sugar biosynthesis > UDP-D-glucuronic acid biosynthesis
